A KEGG organism pathway
Organism: Falco rusticolus (gyrfalcon) (Eukaryotes > Animals > Birds > Falconiformes)
Derived from the reference map by orthology, which does not show that the pathway is active here.
Only part of this genome's gene assignments is listed here.

Reaction sequence 1 (genes listed for only part of it)
1. alpha-D-Glucose => alpha-D-Glucose 6-phosphate. ATP + alpha-D-Glucose <=> ADP + alpha-D-Glucose 6-phosphate (R01786, EC 2.7.1.2). Catalysed by glucokinase: GCK (119140354).
2. alpha-D-Glucose 6-phosphate <=> D-Glucose 1-phosphate. D-Glucose 1-phosphate <=> alpha-D-Glucose 6-phosphate (R00959, EC 5.4.2.2). Catalysed by phosphoglucomutase: PGM1 (119155486).
3. D-Glucose 1-phosphate <=> UDP-glucose. Reaction R00289.

Reaction sequence 2 (genes listed for only part of it)
1. D-Fructose 6-phosphate => D-Glucosamine 6-phosphate. L-Glutamine + D-Fructose 6-phosphate <=> L-Glutamate + D-Glucosamine 6-phosphate (R00768, EC 2.6.1.16). Catalysed by glutamine---fructose-6-phosphate transaminase (isomerizing): GFPT1 (119140275), GFPT2 (119152698).
2. D-Glucosamine 6-phosphate => N-Acetyl-D-glucosamine 6-phosphate. Acetyl-CoA + D-Glucosamine 6-phosphate <=> CoA + N-Acetyl-D-glucosamine 6-phosphate (R02058, EC 2.3.1.4). Catalysed by glucosamine-phosphate N-acetyltransferase: GNPNAT1 (119150841).
3. N-Acetyl-D-glucosamine 6-phosphate <=> N-Acetyl-alpha-D-glucosamine 1-phosphate. Reaction R08193.
4. N-Acetyl-alpha-D-glucosamine 1-phosphate => UDP-N-acetyl-alpha-D-glucosamine. UTP + N-Acetyl-alpha-D-glucosamine 1-phosphate <=> Diphosphate + UDP-N-acetyl-alpha-D-glucosamine (R00416, EC 2.7.7.23). Catalysed by UDP-N-acetylglucosamine/UDP-N-acetylgalactosamine diphosphorylase: UAP1L1 (119153616), UAP1 (119155693).

Further reactions
N-Acetyl-alpha-D-galactosamine 1-phosphate <=> UDP-N-acetyl-D-galactosamine. UTP + N-Acetyl-alpha-D-galactosamine 1-phosphate <=> Diphosphate + UDP-N-acetyl-D-galactosamine (R10183, EC 2.7.7.83). Catalysed by UDP-N-acetylglucosamine/UDP-N-acetylgalactosamine diphosphorylase: UAP1L1, UAP1.
UDP-glucose => UDP-glucuronate. UDP-glucose + H2O + 2 NAD+ <=> UDP-glucuronate + 2 NADH + 2 H+ (R00286, EC 1.1.1.22). Catalysed by UDPglucose 6-dehydrogenase: UGDH (119149785).
D-Mannose 6-phosphate <=> D-Mannose 1-phosphate (R01818, EC 5.4.2.8). Catalysed by phosphomannomutase: PMM2 (119147137), PMM1 (119148458).
alpha-D-Galactose => alpha-D-Galactose 1-phosphate. ATP + alpha-D-Galactose <=> ADP + alpha-D-Galactose 1-phosphate (R01092, EC 2.7.1.6). Catalysed by galactokinase: GALK1 (119157448).
UDP-glucose <=> UDP-alpha-D-galactose (R00291, EC 5.1.3.2). Catalysed by UDP-glucose 4-epimerase: GALE (119144596).
Chitin => N-Acetyl-D-glucosamine. Chitin + H2O <=> N-Acetyl-D-glucosamine + Chitin (R01206, EC 3.2.1.14). Catalysed by chitinase: 119158466.
N-Acetyl-D-mannosamine => N-Acetyl-D-mannosamine 6-phosphate. ATP + N-Acetyl-D-mannosamine <=> ADP + N-Acetyl-D-mannosamine 6-phosphate (R02705, EC 2.7.1.60). Catalysed by bifunctional UDP-N-acetylglucosamine 2-epimerase / N-acetylmannosamine kinase: GNE (119141229).
N-Acetyl-D-glucosamine 6-phosphate => D-Glucosamine 6-phosphate. N-Acetyl-D-glucosamine 6-phosphate + H2O <=> D-Glucosamine 6-phosphate + Acetate (R02059, EC 3.5.1.25). Catalysed by N-acetylglucosamine-6-phosphate deacetylase: AMDHD2 (119146364).
Chitin => Chitobiose. Chitin + H2O <=> Chitobiose + Chitin (R02334, EC 3.2.1.14). Catalysed by chitinase: 119158466.
N-Acetyl-D-galactosamine => N-Acetyl-alpha-D-galactosamine 1-phosphate. N-Acetyl-D-galactosamine + ATP <=> N-Acetyl-alpha-D-galactosamine 1-phosphate + ADP (R08967, EC 2.7.1.157). Catalysed by N-acetylgalactosamine kinase: GALK2 (119151221).

The pathway described above: Amino sugar and nucleotide sugar metabolism - Falco rusticolus (gyrfalcon)
KEGG pathway frs00520
Class: Metabolism > Glycan biosynthesis and metabolism

Modules complete in this genome
UDP-Glc biosynthesis, Glc => UDP-Glc (M00549)
UDP-Gal biosynthesis, Gal => UDP-Gal (M00554)
UDP-GlcNAc biosynthesis, GlcNAc => UDP-GlcNAc (M01003)
GDP-Man biosynthesis, Man => GDP-Man (M01015)
GDP-Man biosynthesis, Fru-6P => GDP-Man (M01000)
